A KEGG organism pathway
Organism: Dietzia lutea (Prokaryotes > Bacteria > Actinomycetota > Dietzia)
The steps and any description are KEGG's general ones. This genome's genes are matched to them by orthology.

## Reactions
- Dolichyl phosphate D-mannose + [Protein]-L-serine <=> Dolichyl phosphate + G13027 (R07620, EC 2.4.1.109). Catalysed by dolichyl-phosphate-mannose-protein mannosyltransferase: A6035_10815.

The pathway described above: Other types of O-glycan biosynthesis - Dietzia lutea
KEGG pathway dlu00514
Class: Metabolism > Glycan biosynthesis and metabolism

O-linked glycosylation is the attachment of monosaccharides to the hydroxyl groups of amino acids, mostly serine and threonine, and is found in eukaryotes, archaea and bacteria. O-glycans exhibit diverse types of modifications where the innermost monosaccharide is N-acetylgalactosamine (map00512), mannose in mammals (map00515), and others (this map) including N-acetylglucosamine, fucose, glucose, galactose, mannose in yeast and arabinose in plants.
